Glycerophospholipid metabolism in Halococcus morrhuae DSM 1307

Class: Membrane lipid metabolism. Proteins placed by automatic annotation (unreviewed entries).

Member: geranylgeranylglycerol-phosphate geranylgeranyltransferase (EC 2.5.1.42). Genes: ubiA (C448_13376, M0M7J6)
  sn-3-O-(geranylgeranyl)glycerol 1-phosphate + (2E,6E,10E)-geranylgeranyl diphosphate = 2,3-bis-O-(geranylgeranyl)-sn-glycerol 1-phosphate + diphosphate [RHEA:18109]
Member: sn-glycerol-1-phosphate dehydrogenase (EC 1.1.1.261). Genes: egsA (C448_04155, M0MUI4)
  sn-glycerol 1-phosphate + NAD(+) = dihydroxyacetone phosphate + NADH + H(+) [RHEA:21412]
  sn-glycerol 1-phosphate + NADP(+) = dihydroxyacetone phosphate + NADPH + H(+) [RHEA:21416]
Member: phosphoglycerol geranylgeranyltransferase (EC 2.5.1.41). Genes: C448_01529 (M0MVF1)
  sn-glycerol 1-phosphate + (2E,6E,10E)-geranylgeranyl diphosphate = sn-3-O-(geranylgeranyl)glycerol 1-phosphate + diphosphate [RHEA:23404]
Member: CDP-2,3-bis-(O-geranylgeranyl)-sn-glycerol synthase (EC 2.7.7.67). Genes: carS (C448_00777, M0N0C7)
  2,3-bis-O-(geranylgeranyl)-sn-glycerol 1-phosphate + CTP + H(+) = CDP-2,3-bis-O-(geranylgeranyl)-sn-glycerol + diphosphate [RHEA:25690]
